Caffeine metabolism - Taurulus bubalis (long-spined sea-scorpion)
KEGG pathway tbu00232
Organism: Taurulus bubalis (long-spined sea-scorpion)
The steps and any description are KEGG's general ones. This genome's genes are matched to them by orthology.
Only part of this genome's gene assignments is listed here.
Class: Metabolism > Biosynthesis of other secondary metabolites

Reactions
  1-Methylxanthine => 1-Methyluric acid. 1-Methylxanthine + H2O + Oxygen <=> 1-Methyluric acid + Hydrogen peroxide (R07942, EC 1.17.3.2). Catalysed by xanthine dehydrogenase/oxidase: xdh (306752929).
  1,7-Dimethylxanthine => 1,7-Dimethyluric acid. 1,7-Dimethylxanthine + Oxygen + H2O <=> 1,7-Dimethyluric acid + Hydrogen peroxide (R07977, EC 1.17.3.2). Catalysed by xanthine dehydrogenase/oxidase: xdh.
  Theobromine => 3,7-Dimethyluric acid. Theobromine + H2O + Oxygen <=> 3,7-Dimethyluric acid + Hydrogen peroxide (R07978, EC 1.17.3.2). Catalysed by xanthine dehydrogenase/oxidase: xdh.
  7-Methylxanthine => 7-Methyluric acid. 7-Methylxanthine + Oxygen + H2O <=> 7-Methyluric acid + Hydrogen peroxide (R07979, EC 1.17.3.2). Catalysed by xanthine dehydrogenase/oxidase: xdh.
